Biosynthesis of various plant secondary metabolites - Glycine max (soybean)
KEGG pathway gmx00999
Organism: Glycine max (soybean) (Eukaryotes > Plants > Eudicots > Pea family)
The steps and any description are KEGG's general ones. This genome's genes are matched to them by orthology.
Class: Metabolism > Biosynthesis of other secondary metabolites

Mugineic acid biosynthesis, methionine => 3-epihydroxymugineic acid (module M00953, partly present):
1. L-Methionine => S-Adenosyl-L-methionine. Orthophosphate + Diphosphate + S-Adenosyl-L-methionine <=> ATP + L-Methionine + H2O (R00177, EC 2.5.1.6). Catalysed by S-adenosylmethionine synthetase: 100777009, 100777770, 100778809, 100787994, 100794248, 100799139, 100805448, 100812341, 100816602, 100820392.
2. S-Adenosyl-L-methionine => Nicotianamine. 3 S-Adenosyl-L-methionine <=> 3 5'-Methylthioadenosine + Nicotianamine (R00075, EC 2.5.1.43). Catalysed by nicotianamine synthase: 100775553, 100794250, 100803630, 100814069, 100819726.
3. Nicotianamine => 3''-Deamino-3''-oxonicotianamine. Reaction R07277. No gene is listed for this step.
4. 3''-Deamino-3''-oxonicotianamine => 2'-Deoxymugineic acid. 2'-Deoxymugineic acid + NAD+ <=> 3''-Deamino-3''-oxonicotianamine + NADH + H+ (R07141, EC 1.1.1.285). Catalysed by 3''-deamino-3''-oxonicotianamine reductase: CHR2 (100786750), CHR3 (100787305), 100799650. Alternatively: 2'-Deoxymugineic acid + NADP+ <=> 3''-Deamino-3''-oxonicotianamine + NADPH + H+ (R07142, EC 1.1.1.285). Catalysed by 3''-deamino-3''-oxonicotianamine reductase: CHR2, CHR3, 100799650.
5. 2'-Deoxymugineic acid => Mugineic acid. Reaction R07185. No gene is listed for this step.
6. Mugineic acid => 3-Epihydroxymugineic acid. Reaction R07186. No gene is listed for this step.
7. From the product of step 4: 2'-Deoxymugineic acid => 3-Epihydroxy-2'-deoxymugineic acid. Reaction R07187. No gene is listed for this step.
8. 3-Epihydroxy-2'-deoxymugineic acid => 3-Epihydroxymugineic acid. Reaction R12826. No gene is listed for this step.

Further reactions:
* (S)-2,3-Epoxysqualene <=> beta-Amyrin (R06469, EC 5.4.99.39). Catalysed by beta-amyrin synthase: 100778398, 100781065, 100809670, 100810544, AMS1 (547702).
* beta-Amyrin => Oleanolic acid. beta-Amyrin + 3 Oxygen + 3 [Reduced NADPH---hemoprotein reductase] <=> Oleanolic acid + 3 [Oxidized NADPH---hemoprotein reductase] + 4 H2O (R10924, EC 1.14.14.126). Catalysed by beta-amyrin 28-monooxygenase: 100801007, 100813159, 100815640.
* (+)-Pinoresinol => Lariciresinol. Lariciresinol + NADP+ <=> (+)-Pinoresinol + NADPH + H+ (R10225, EC 1.23.1.1). Catalysed by pinoresinol/lariciresinol reductase: 100775382, 100780465, 100786578.
* Lariciresinol => Secoisolariciresinol. Secoisolariciresinol + NADP+ <=> Lariciresinol + NADPH + H+ (R10226, EC 1.23.1.2). Catalysed by pinoresinol/lariciresinol reductase: 100775382, 100780465, 100786578.
* (-)-Pinoresinol => (-)-Lariciresinol. (-)-Lariciresinol + NADP+ <=> (-)-Pinoresinol + NADPH + H+ (R10227, EC 1.23.1.3). Catalysed by pinoresinol/lariciresinol reductase: 100775382, 100780465, 100786578.
* (-)-Lariciresinol => (+)-Secoisolariciresinol. (+)-Secoisolariciresinol + NADP+ <=> (-)-Lariciresinol + NADPH + H+ (R10228, EC 1.23.1.4). Catalysed by pinoresinol/lariciresinol reductase: 100775382, 100780465, 100786578.
* cis-beta-D-Glucosyl-2-hydroxycinnamate => cis-2-Hydroxycinnamate. cis-beta-D-Glucosyl-2-hydroxycinnamate + H2O <=> cis-2-Hydroxycinnamate + D-Glucose (R04998, EC 3.2.1.21). Catalysed by beta-glucosidase: 100776174, 100776708, 100777247, 100777773, 100781958, 100783543, 100784723, 100785608, 100789360, 100791121, 100792870, 100799731, 100800603, 100801874, 100802250, 100802780, 100803190, 100806123, 100807128, 100809238, 100811561, 100811884, 100812431, 100813623, 100820528, ICHG (778162); beta-glucosidase: 100775219, 100777415, 100779642, 100780572, 100797197, 100799660, 100800077, 100806362, 100815268, 100816705, 100819117, 100819414, 547729; beta-glucosidase: 100790658, 100807186, 100807715, 100810985, 100811526, 100812929, 100813194, 100814004, 100814740.
* Feruloyl-CoA => 6-Hydroxyferuloyl-CoA. Feruloyl-CoA + 2-Oxoglutarate + Oxygen <=> 6-Hydroxyferuloyl-CoA + Succinate + CO2 (R11549, EC 1.14.11.61). Catalysed by feruloyl-CoA 6-hydroxylase: 100527581, 100777556, F6'H1 (100820326).
* Scopoletin => Scopolin. UDP-glucose + Scopoletin <=> UDP + Scopolin (R03594, EC 2.4.1.128). Catalysed by scopoletin glucosyltransferase: 100779160, 100781517, 100816053, 100817114, 100817645, 100818173, 100818708.
* Scopoletin => Fraxetin. Scopoletin + 2-Oxoglutarate + Oxygen <=> Fraxetin + Succinate + CO2 (R12222, EC 1.14.11.60). Catalysed by scopoletin 8-hydroxylase: 100803722, 102659647.
* Fraxetin => Sideretin. Fraxetin + [Reduced NADPH---hemoprotein reductase] + Oxygen <=> Sideretin + [Oxidized NADPH---hemoprotein reductase] + H2O (R12223, EC 1.14.14.164). Catalysed by fraxetin 5-hydroxylase: 100811993.
* 3-Dehydroshikimate => 3,5-Dehydroshikimate. 3-Dehydroshikimate + NADP+ <=> 3,5-Dehydroshikimate + NADPH + H+ (R12885, EC 1.1.1.25). Catalysed by 3-dehydroquinate dehydratase / shikimate dehydrogenase: 100780449, 100788604, 100811217.
